Organism: Cupriavidus nantongensis. Proteins placed by automatic annotation (unreviewed entries).

Sub-pathway: UDP-alpha-D-glucuronate from UDP-alpha-D-glucose
Step 1 of 1: UDP-glucose 6-dehydrogenase (EC 1.1.1.22). Genes: A2G96_05115 (A0A142JGF4)
  UDP-alpha-D-glucose + 2 NAD(+) + H2O = UDP-alpha-D-glucuronate + 2 NADH + 3 H(+) [RHEA:23596]

Pathway: UDP-alpha-D-glucuronate biosynthesis (nucleotide-sugar biosynthesis) in Cupriavidus nantongensis.
